Organism: Physcomitrium patens
Source: MapMan bin assignment (PLAZA 5.0)

Genes assigned to this bin (1):
- LOC112276171 (phosphoribosylaminoimidazole-succinocarboxamide synthase, chloroplastic)

MapMan bin: Nucleotide metabolism > purines > ribonucleotide (RN) anabolism > N-succinyl 5-aminoimidazole-4-carboxamide RN synthase
Identifier: 6.1.1.7
Parent bin: Nucleotide metabolism > purines > ribonucleotide (RN) anabolism
